MapMan bin: Protein biosynthesis > organelle machinery > peptide deformylation
Species: Allium sativum
Database: MapMan bin assignment (PLAZA 5.0)
Identifier: 17.7.6
Parent bin: Protein biosynthesis > organelle machinery
Child terms with annotated genes: Protein biosynthesis > organelle machinery > peptide deformylation > formylmethionine deformylase (PDF) (2)

Protein biosynthesis > organelle machinery > peptide deformylation > formylmethionine deformylase (PDF) (2):
- Asa4G05725
- Asa5G01896
